# Purine metabolism - Tsukamurella sp. PLM1
KEGG pathway tsd00230
Organism: Tsukamurella sp. PLM1 (Prokaryotes > Bacteria > Actinomycetota > Tsukamurella)
The steps and any description are KEGG's general ones. This genome's genes are matched to them by orthology.
Class: Metabolism > Nucleotide metabolism

## De novo purine biosynthesis, PRPP + glutamine => IMP (module M00048, complete in this genome)
1. 5-Phospho-alpha-D-ribose 1-diphosphate + L-Glutamine => 5-Phosphoribosylamine. 5-Phosphoribosylamine + Diphosphate + L-Glutamate <=> L-Glutamine + 5-Phospho-alpha-D-ribose 1-diphosphate + H2O (R01072, EC 2.4.2.14). Catalysed by amidophosphoribosyltransferase: purF (MTP03_40310).
2. 5-Phosphoribosylamine => 5'-Phosphoribosylglycinamide. ATP + 5-Phosphoribosylamine + Glycine <=> ADP + Orthophosphate + 5'-Phosphoribosylglycinamide (R04144, EC 6.3.4.13). Catalysed by phosphoribosylamine---glycine ligase: purD (MTP03_40840).
3. 5'-Phosphoribosylglycinamide => 5'-Phosphoribosyl-N-formylglycinamide. 10-Formyltetrahydrofolate + 5'-Phosphoribosylglycinamide <=> Tetrahydrofolate + 5'-Phosphoribosyl-N-formylglycinamide (R04325, EC 2.1.2.2). Catalysed by phosphoribosylglycinamide formyltransferase 1: purN (MTP03_08750). Alternatively: Formate + ATP + 5'-Phosphoribosylglycinamide <=> ADP + Orthophosphate + 5'-Phosphoribosyl-N-formylglycinamide (R06974, EC 6.3.1.21). Catalysed by phosphoribosylglycinamide formyltransferase 2: MTP03_04340.
4. 5'-Phosphoribosyl-N-formylglycinamide => 2-(Formamido)-N1-(5'-phosphoribosyl)acetamidine. ATP + 5'-Phosphoribosyl-N-formylglycinamide + L-Glutamine + H2O <=> ADP + Orthophosphate + 2-(Formamido)-N1-(5'-phosphoribosyl)acetamidine + L-Glutamate (R04463, EC 6.3.5.3). Catalysed by phosphoribosylformylglycinamidine synthase subunit PurS: purS (MTP03_40720); phosphoribosylformylglycinamidine synthase subunit PurQ / glutaminase: purL_2 (MTP03_40710); phosphoribosylformylglycinamidine synthase subunit PurL: purL_1 (MTP03_40420).
5. 2-(Formamido)-N1-(5'-phosphoribosyl)acetamidine => Aminoimidazole ribotide. ATP + 2-(Formamido)-N1-(5'-phosphoribosyl)acetamidine <=> ADP + Orthophosphate + Aminoimidazole ribotide (R04208, EC 6.3.3.1). Catalysed by phosphoribosylformylglycinamidine cyclo-ligase: purM (MTP03_40300).
6. Aminoimidazole ribotide => 5-Carboxyamino-1-(5-phospho-D-ribosyl)imidazole. ATP + Aminoimidazole ribotide + HCO3- <=> ADP + Orthophosphate + 5-Carboxyamino-1-(5-phospho-D-ribosyl)imidazole (R07404, EC 6.3.4.18). Catalysed by 5-(carboxyamino)imidazole ribonucleotide synthase: MTP03_36630.
7. 5-Carboxyamino-1-(5-phospho-D-ribosyl)imidazole <=> 1-(5-Phospho-D-ribosyl)-5-amino-4-imidazolecarboxylate (R07405, EC 5.4.99.18). Catalysed by 5-(carboxyamino)imidazole ribonucleotide mutase: purE (MTP03_36620).
8. 1-(5-Phospho-D-ribosyl)-5-amino-4-imidazolecarboxylate <=> 1-(5'-Phosphoribosyl)-5-amino-4-(N-succinocarboxamide)-imidazole. ATP + 1-(5-Phospho-D-ribosyl)-5-amino-4-imidazolecarboxylate + L-Aspartate <=> ADP + Orthophosphate + 1-(5'-Phosphoribosyl)-5-amino-4-(N-succinocarboxamide)-imidazole (R04591, EC 6.3.2.6). Catalysed by phosphoribosylaminoimidazole-succinocarboxamide synthase: purC (MTP03_40800).
9. 1-(5'-Phosphoribosyl)-5-amino-4-(N-succinocarboxamide)-imidazole <=> 1-(5'-Phosphoribosyl)-5-amino-4-imidazolecarboxamide. 1-(5'-Phosphoribosyl)-5-amino-4-(N-succinocarboxamide)-imidazole <=> Fumarate + 1-(5'-Phosphoribosyl)-5-amino-4-imidazolecarboxamide (R04559, EC 4.3.2.2). Catalysed by adenylosuccinate lyase: MTP03_40820.
10. 1-(5'-Phosphoribosyl)-5-amino-4-imidazolecarboxamide => 1-(5'-Phosphoribosyl)-5-formamido-4-imidazolecarboxamide. 10-Formyltetrahydrofolate + 1-(5'-Phosphoribosyl)-5-amino-4-imidazolecarboxamide <=> Tetrahydrofolate + 1-(5'-Phosphoribosyl)-5-formamido-4-imidazolecarboxamide (R04560, EC 2.1.2.3). Catalysed by phosphoribosylaminoimidazolecarboxamide formyltransferase / IMP cyclohydrolase: purH (MTP03_08760).
11. 1-(5'-Phosphoribosyl)-5-formamido-4-imidazolecarboxamide <=> IMP. IMP + H2O <=> 1-(5'-Phosphoribosyl)-5-formamido-4-imidazolecarboxamide (R01127, EC 3.5.4.10). Catalysed by phosphoribosylaminoimidazolecarboxamide formyltransferase / IMP cyclohydrolase: purH.

## Adenine ribonucleotide degradation, AMP => Urate (module M00958, complete in this genome)
1. AMP => IMP. Reaction R00181. No gene is listed for this step.
2. IMP => Inosine. IMP + H2O <=> Inosine + Orthophosphate (R01126, EC 3.1.3.5). Catalysed by 5'-nucleotidase: MTP03_24340; 5'-nucleotidase: nagD (MTP03_04500); 5'/3'-nucleotidase: MTP03_15040.
3. From the substrate of step 1: AMP => Adenosine. AMP + H2O <=> Adenosine + Orthophosphate (R00183, EC 3.1.3.5). Catalysed by 5'-nucleotidase: MTP03_24340; 5'-nucleotidase: nagD; 5'/3'-nucleotidase: MTP03_15040.
4. Adenosine => Inosine. Adenosine + H2O <=> Inosine + Ammonia (R01560, EC 3.5.4.4). Catalysed by adenosine deaminase: add (MTP03_37390); purine-nucleoside/S-methyl-5'-thioadenosine phosphorylase / adenosine deaminase: MTP03_29850.
5. Inosine <=> Hypoxanthine. Inosine + Orthophosphate <=> Hypoxanthine + alpha-D-Ribose 1-phosphate (R01863, EC 2.4.2.1). Catalysed by purine-nucleoside phosphorylase: MTP03_37310; purine-nucleoside/S-methyl-5'-thioadenosine phosphorylase / adenosine deaminase: MTP03_29850.
6. Hypoxanthine => Xanthine. Hypoxanthine + NAD+ + H2O <=> Xanthine + NADH + H+ (R01768, EC 1.17.1.4). Catalysed by xanthine dehydrogenase small subunit: MTP03_22660; xanthine dehydrogenase large subunit: MTP03_22650.
7. Xanthine => Urate. Xanthine + NAD+ + H2O <=> Urate + NADH + H+ (R02103, EC 1.17.1.4). Catalysed by xanthine dehydrogenase small subunit: MTP03_22660; xanthine dehydrogenase large subunit: MTP03_22650.

## Guanine ribonucleotide biosynthesis, IMP => GDP,GTP (module M00050, complete in this genome)
1. IMP => Xanthosine 5'-phosphate. IMP + NAD+ + H2O <=> Xanthosine 5'-phosphate + NADH + H+ (R01130, EC 1.1.1.205). Catalysed by IMP dehydrogenase: MTP03_38280, guaB (MTP03_38290).
2. Xanthosine 5'-phosphate => GMP. ATP + Xanthosine 5'-phosphate + Ammonia <=> AMP + Diphosphate + GMP (R01230, EC 6.3.5.2). Catalysed by GMP synthase (glutamine-hydrolysing): guaA (MTP03_38240). Alternatively: ATP + Xanthosine 5'-phosphate + L-Glutamine + H2O <=> AMP + Diphosphate + GMP + L-Glutamate (R01231, EC 6.3.5.2). Catalysed by GMP synthase (glutamine-hydrolysing): guaA.
3. GMP <=> GDP. ATP + GMP <=> ADP + GDP (R00332, EC 2.7.4.8). Catalysed by guanylate kinase: MTP03_29320.
4. GDP <=> GTP. ATP + GDP <=> ADP + GTP (R00330, EC 2.7.4.6). Catalysed by nucleoside-diphosphate kinase: ndk (MTP03_16740).

## Adenine ribonucleotide biosynthesis, IMP => ADP,ATP (module M00049, complete in this genome)
1. IMP => N6-(1,2-Dicarboxyethyl)-AMP. GTP + IMP + L-Aspartate <=> GDP + Orthophosphate + N6-(1,2-Dicarboxyethyl)-AMP (R01135, EC 6.3.4.4). Catalysed by adenylosuccinate synthase: MTP03_04300.
2. N6-(1,2-Dicarboxyethyl)-AMP => AMP. N6-(1,2-Dicarboxyethyl)-AMP <=> Fumarate + AMP (R01083, EC 4.3.2.2). Catalysed by adenylosuccinate lyase: MTP03_40820.
3. AMP <=> ADP. ATP + AMP <=> 2 ADP (R00127, EC 2.7.4.3). Catalysed by adenylate kinase: adk (MTP03_39030).
4. ADP <=> ATP. ATP + NDP <=> ADP + Nucleoside triphosphate (R00331, EC 2.7.4.6). Catalysed by nucleoside-diphosphate kinase: ndk.

## Deoxyribonucleotide biosynthesis, ADP/GDP/CDP/UDP => dATP/dGTP/dCTP/dUTP (module M00053, complete in this genome)
1. ADP => dADP. dADP + Thioredoxin disulfide + H2O <=> Thioredoxin + ADP (R02017, EC 1.17.4.1). Catalysed by ribonucleoside-diphosphate reductase alpha chain: nrdE2 (MTP03_34590); ribonucleoside-diphosphate reductase beta chain: MTP03_34470.
2. dADP <=> dATP. ATP + dADP <=> ADP + dATP (R01137, EC 2.7.4.6). Catalysed by nucleoside-diphosphate kinase: ndk.
3. New starting compound: GDP => dGDP. dGDP + Thioredoxin disulfide + H2O <=> GDP + Thioredoxin (R02019, EC 1.17.4.1). Catalysed by ribonucleoside-diphosphate reductase alpha chain: nrdE2; ribonucleoside-diphosphate reductase beta chain: MTP03_34470.
4. dGDP <=> dGTP. ATP + dGDP <=> ADP + dGTP (R01857, EC 2.7.4.6). Catalysed by nucleoside-diphosphate kinase: ndk.
5. New starting compound: CDP => dCDP. dCDP + Thioredoxin disulfide + H2O <=> Thioredoxin + CDP (R02024, EC 1.17.4.1). Catalysed by ribonucleoside-diphosphate reductase alpha chain: nrdE2; ribonucleoside-diphosphate reductase beta chain: MTP03_34470.
6. dCDP => dCTP. ATP + dCDP <=> ADP + dCTP (R02326, EC 2.7.4.6). Catalysed by nucleoside-diphosphate kinase: ndk.
7. New starting compound: UDP => dUDP. dUDP + Thioredoxin disulfide + H2O <=> Thioredoxin + UDP (R02018, EC 1.17.4.1). Catalysed by ribonucleoside-diphosphate reductase alpha chain: nrdE2; ribonucleoside-diphosphate reductase beta chain: MTP03_34470.
8. dUDP => dUTP. ATP + dUDP <=> ADP + dUTP (R02331, EC 2.7.4.6). Catalysed by nucleoside-diphosphate kinase: ndk.

## Guanine ribonucleotide degradation, GMP => Urate (module M00959, complete in this genome)
1. GMP => Guanosine. GMP + H2O <=> Guanosine + Orthophosphate (R01227, EC 3.1.3.5). Catalysed by 5'-nucleotidase: MTP03_24340; 5'-nucleotidase: nagD; 5'/3'-nucleotidase: MTP03_15040.
2. Guanosine <=> Guanine. Guanosine + Orthophosphate <=> Guanine + alpha-D-Ribose 1-phosphate (R02147, EC 2.4.2.1). Catalysed by purine-nucleoside phosphorylase: MTP03_37310; purine-nucleoside/S-methyl-5'-thioadenosine phosphorylase / adenosine deaminase: MTP03_29850.
3. Guanine => Xanthine. Guanine + H2O <=> Xanthine + Ammonia (R01676, EC 3.5.4.3). Catalysed by guanine deaminase: guaD (MTP03_22630).
4. Xanthine => Urate. Reaction R02103 (MTP03_22660, MTP03_22650), as in step 7 of module M00958.

## Purine degradation, xanthine => urea (module M00546, partly present)
1. Xanthine => Urate. Reaction R02103 (MTP03_22660, MTP03_22650), as in step 7 of module M00958.
2. Urate => 5-Hydroxyisourate. Urate + Oxygen + H2O <=> 5-Hydroxyisourate + Hydrogen peroxide (R02106, EC 1.7.3.3). Catalysed by urate oxidase: MTP03_13620.
3. 5-Hydroxyisourate => 5-Hydroxy-2-oxo-4-ureido-2,5-dihydro-1H-imidazole-5-carboxylate. 5-Hydroxyisourate + H2O <=> 5-Hydroxy-2-oxo-4-ureido-2,5-dihydro-1H-imidazole-5-carboxylate (R06601, EC 3.5.2.17). Catalysed by 5-hydroxyisourate hydrolase: MTP03_13630.
4. 5-Hydroxy-2-oxo-4-ureido-2,5-dihydro-1H-imidazole-5-carboxylate => (S)-Allantoin. 5-Hydroxy-2-oxo-4-ureido-2,5-dihydro-1H-imidazole-5-carboxylate <=> (S)-Allantoin + CO2 (R06604, EC 4.1.1.97). Catalysed by 2-oxo-4-hydroxy-4-carboxy-5-ureidoimidazoline decarboxylase: uao (MTP03_13640).
5. (S)-Allantoin <=> Allantoate. (S)-Allantoin + H2O <=> Allantoate (R02425, EC 3.5.2.5). Catalysed by allantoinase: allB (MTP03_22550).
6. Allantoate <=> Urea. Reaction R02422. No gene is listed for this step.

## Further reactions
* D-Ribose 5-phosphate => 5-Phospho-alpha-D-ribose 1-diphosphate. ATP + D-Ribose 5-phosphate <=> AMP + 5-Phospho-alpha-D-ribose 1-diphosphate (R01049, EC 2.7.6.1). Catalysed by ribose-phosphate pyrophosphokinase: prs (MTP03_10010).
* 1-(5'-Phosphoribosyl)-5-amino-4-imidazolecarboxamide <=> 5-Amino-4-imidazolecarboxyamide. 1-(5'-Phosphoribosyl)-5-amino-4-imidazolecarboxamide + Diphosphate <=> 5-Amino-4-imidazolecarboxyamide + 5-Phospho-alpha-D-ribose 1-diphosphate (R04378, EC 2.4.2.7). Catalysed by adenine phosphoribosyltransferase: apt (MTP03_21550).
* Hypoxanthine => IMP. IMP + Diphosphate <=> Hypoxanthine + 5-Phospho-alpha-D-ribose 1-diphosphate (R01132, EC 2.4.2.8). Catalysed by hypoxanthine phosphoribosyltransferase: hpt (MTP03_04620).
* Adenine <=> Deoxyadenosine. Deoxyadenosine + Orthophosphate <=> Adenine + 2-Deoxy-D-ribose 1-phosphate (R02557, EC 2.4.2.1). Catalysed by purine-nucleoside phosphorylase: MTP03_37310.
* dAMP <=> dADP. ATP + dAMP <=> ADP + dADP (R01547, EC 2.7.4.3). Catalysed by adenylate kinase: adk.
* dAMP <=> Deoxyadenosine. dAMP + H2O <=> Deoxyadenosine + Orthophosphate (R02088, EC 3.1.3.5). Catalysed by 5'-nucleotidase: MTP03_24340; 5'-nucleotidase: nagD; 5'/3'-nucleotidase: MTP03_15040.
* Deoxyadenosine => Deoxyinosine. Deoxyadenosine + H2O <=> Deoxyinosine + Ammonia (R02556, EC 3.5.4.4). Catalysed by adenosine deaminase: add.
* Deoxyinosine <=> Hypoxanthine. Deoxyinosine + Orthophosphate <=> Hypoxanthine + 2-Deoxy-D-ribose 1-phosphate (R02748, EC 2.4.2.1). Catalysed by purine-nucleoside phosphorylase: MTP03_37310.
* AMP <=> Adenine. AMP + Diphosphate <=> Adenine + 5-Phospho-alpha-D-ribose 1-diphosphate (R00190, EC 2.4.2.7). Catalysed by adenine phosphoribosyltransferase: apt.
* Inosine => Hypoxanthine. Inosine + H2O <=> Hypoxanthine + D-Ribose (R01770, EC 3.2.2.1). Catalysed by purine nucleosidase: MTP03_23960.
* Adenosine <=> AMP. ATP + Adenosine <=> ADP + AMP (R00185, EC 2.7.1.20). Catalysed by adenosine kinase: MTP03_30570.
* Adenosine => Adenine. Adenosine + H2O <=> Adenine + D-Ribose (R01245, EC 3.2.2.1). Catalysed by purine nucleosidase: MTP03_23960.
* Adenosine <=> Adenine. Adenosine + Orthophosphate <=> Adenine + alpha-D-Ribose 1-phosphate (R01561, EC 2.4.2.1). Catalysed by purine-nucleoside phosphorylase: MTP03_37310; purine-nucleoside/S-methyl-5'-thioadenosine phosphorylase / adenosine deaminase: MTP03_29850.
* Xanthine => Xanthosine 5'-phosphate. Xanthosine 5'-phosphate + Diphosphate <=> Xanthine + 5-Phospho-alpha-D-ribose 1-diphosphate (R02142, EC 2.4.2.8). Catalysed by hypoxanthine phosphoribosyltransferase: hpt.
* Xanthosine 5'-phosphate => Xanthosine. Xanthosine 5'-phosphate + H2O <=> Xanthosine + Orthophosphate (R02719, EC 3.1.3.5). Catalysed by 5'-nucleotidase: MTP03_24340; 5'-nucleotidase: nagD; 5'/3'-nucleotidase: MTP03_15040.
* Xanthosine => Xanthine. Xanthosine + H2O <=> Xanthine + D-Ribose (R02143, EC 3.2.2.1). Catalysed by purine nucleosidase: MTP03_23960.
* Xanthosine <=> Xanthine. Xanthosine + Orthophosphate <=> Xanthine + alpha-D-Ribose 1-phosphate (R02297, EC 2.4.2.1). Catalysed by purine-nucleoside phosphorylase: MTP03_37310.
* (S)-Allantoin <=> (R)(-)-Allantoin (R03925, EC 5.1.99.3). Catalysed by allantoin racemase: MTP03_22570.
* (S)-Ureidoglycine => (S)-Ureidoglycolate. (S)-Ureidoglycine + H2O <=> (S)-Ureidoglycolate + Ammonia (R05554, EC 3.5.3.26). Catalysed by (S)-ureidoglycine aminohydrolase: MTP03_22600.
* Urea => HCO3- + Ammonia. Urea + 2 H2O <=> HCO3- + 2 Ammonia (R13420, EC 3.5.1.5). Catalysed by urease subunit alpha: MTP03_17590; urease subunit beta: MTP03_17570; urease subunit gamma: ureA (MTP03_17560).
* ADP => P1,P4-Bis(5'-adenosyl)tetraphosphate. ADP + ATP <=> Orthophosphate + P1,P4-Bis(5'-adenosyl)tetraphosphate (R00126, EC 2.7.7.53). Catalysed by ATP adenylyltransferase: MTP03_21170.
* ATP => AMP. ATP + H2O <=> AMP + Diphosphate (R00087, EC 3.6.1.9). Catalysed by nucleoside triphosphate diphosphatase: MTP03_10110.
* ATP => 3',5'-Cyclic AMP. ATP <=> 3',5'-Cyclic AMP + Diphosphate (R00089, EC 4.6.1.1). Catalysed by adenylate cyclase: MTP03_42380, MTP03_43740, MTP03_02220.
* GMP => IMP. IMP + Ammonia + NADP+ <=> GMP + NADPH + H+ (R01134, EC 1.7.1.7). Catalysed by GMP reductase: MTP03_25890.
* Guanosine => Guanine. Guanosine + H2O <=> Guanine + D-Ribose (R01677, EC 3.2.2.1). Catalysed by purine nucleosidase: MTP03_23960.
* Guanine => GMP. GMP + Diphosphate <=> Guanine + 5-Phospho-alpha-D-ribose 1-diphosphate (R01229, EC 2.4.2.8). Catalysed by hypoxanthine phosphoribosyltransferase: hpt.
* dGTP => dGMP. dGTP + H2O <=> dGMP + Diphosphate (R01855, EC 3.6.1.-). Catalysed by XTP/dITP diphosphohydrolase: MTP03_13800.
* dGMP <=> Deoxyguanosine. dGMP + H2O <=> Deoxyguanosine + Orthophosphate (R01968, EC 3.1.3.5). Catalysed by 5'-nucleotidase: MTP03_24340; 5'-nucleotidase: nagD; 5'/3'-nucleotidase: MTP03_15040.
* dGMP <=> dGDP. ATP + dGMP <=> ADP + dGDP (R02090, EC 2.7.4.8). Catalysed by guanylate kinase: MTP03_29320.
* N6-Succino-2-amino-2'-deoxyadenylate => dZMP. N6-Succino-2-amino-2'-deoxyadenylate <=> dZMP + Fumarate (R12851, EC 4.3.2.2). Catalysed by adenylosuccinate lyase: MTP03_40820.
* dZMP => dZDP. dZMP + ATP <=> dZDP + ADP (R12852, EC 2.7.4.8). Catalysed by guanylate kinase: MTP03_29320.
* dZDP => dZTP. dZDP + ATP <=> dZTP + ADP (R12853, EC 2.7.4.6). Catalysed by nucleoside-diphosphate kinase: ndk.
* Deoxyguanosine <=> Guanine. Deoxyguanosine + Orthophosphate <=> Guanine + 2-Deoxy-D-ribose 1-phosphate (R01969, EC 2.4.2.1). Catalysed by purine-nucleoside phosphorylase: MTP03_37310.
* dGTP => Deoxyguanosine. dGTP + H2O <=> Deoxyguanosine + Triphosphate (R01856, EC 3.1.5.1). Catalysed by dGTPase: MTP03_31640.
* GTP => GMP. GTP + H2O <=> GMP + Diphosphate (R00426, EC 3.6.1.9). Catalysed by nucleoside triphosphate diphosphatase: MTP03_10110.
* GTP => Guanosine 3'-diphosphate 5'-triphosphate. ATP + GTP <=> AMP + Guanosine 3'-diphosphate 5'-triphosphate (R00429, EC 2.7.6.5). Catalysed by GTP diphosphokinase / guanosine-3',5'-bis(diphosphate) 3'-diphosphatase: MTP03_21560.
* Guanosine 3'-diphosphate 5'-triphosphate <=> Guanosine 3',5'-bis(diphosphate). Guanosine 3'-diphosphate 5'-triphosphate + H2O <=> Guanosine 3',5'-bis(diphosphate) + Orthophosphate (R03409, EC 3.6.1.11, 3.6.1.40). Catalysed by exopolyphosphatase / guanosine-5'-triphosphate,3'-diphosphate pyrophosphatase: MTP03_05480, MTP03_10420.
* Guanosine 3',5'-bis(diphosphate) <=> GDP. Guanosine 3',5'-bis(diphosphate) + H2O <=> GDP + Diphosphate (R00336, EC 3.1.7.2). Catalysed by GTP diphosphokinase / guanosine-3',5'-bis(diphosphate) 3'-diphosphatase: MTP03_21560.
* GTP => 3',5'-Cyclic GMP. GTP <=> 3',5'-Cyclic GMP + Diphosphate (R00434, EC 4.6.1.1). Catalysed by adenylate cyclase: MTP03_42380, MTP03_43740, MTP03_02220.
* IDP <=> ITP. ATP + IDP <=> ADP + ITP (R00722, EC 2.7.4.6). Catalysed by nucleoside-diphosphate kinase: ndk.
* ITP => IMP. ITP + H2O <=> IMP + Diphosphate (R00720, EC 3.6.1.66). Catalysed by XTP/dITP diphosphohydrolase: MTP03_13800; nucleoside triphosphate diphosphatase: MTP03_10110.
* alpha-D-Ribose 1-phosphate <=> D-Ribose 5-phosphate (R01057, EC 5.4.2.2). Catalysed by phosphoglucomutase: MTP03_35030.
* XTP => Xanthosine 5'-phosphate. XTP + H2O <=> Xanthosine 5'-phosphate + Diphosphate (R02720, EC 3.6.1.66). Catalysed by XTP/dITP diphosphohydrolase: MTP03_13800.
* dIDP <=> dITP. ATP + dIDP <=> ADP + dITP (R03530, EC 2.7.4.6). Catalysed by nucleoside-diphosphate kinase: ndk.
* dITP => 2'-Deoxyinosine 5'-phosphate. dITP + H2O <=> 2'-Deoxyinosine 5'-phosphate + Diphosphate (R03531, EC 3.6.1.66). Catalysed by XTP/dITP diphosphohydrolase: MTP03_13800.
* 3'-AMP => Adenosine. 3'-AMP + H2O <=> Adenosine + Orthophosphate (R01562, EC 3.1.3.6). Catalysed by 5'/3'-nucleotidase: MTP03_15040.
* Guanosine 3'-phosphate => Guanosine. Guanosine 3'-phosphate + H2O <=> Guanosine + Orthophosphate (R02148, EC 3.1.3.6). Catalysed by 5'/3'-nucleotidase: MTP03_15040.
* Sulfate => Adenylyl sulfate. ATP + Sulfate <=> Diphosphate + Adenylyl sulfate (R00529, EC 2.7.7.4). Catalysed by bifunctional enzyme CysN/CysC: MTP03_40430; sulfate adenylyltransferase subunit 1: MTP03_31980; sulfate adenylyltransferase subunit 2: MTP03_31970, MTP03_40460.
* Adenylyl sulfate => 3'-Phosphoadenylyl sulfate. ATP + Adenylyl sulfate <=> ADP + 3'-Phosphoadenylyl sulfate (R00509, EC 2.7.1.25). Catalysed by bifunctional enzyme CysN/CysC: MTP03_40430.
* Adenylyl sulfate => P1,P4-Bis(5'-adenosyl)tetraphosphate. Adenylyl sulfate + ATP <=> Sulfate + P1,P4-Bis(5'-adenosyl)tetraphosphate (R01618, EC 2.7.7.53). Catalysed by ATP adenylyltransferase: MTP03_21170.

## Modules complete in this genome
* De novo purine biosynthesis, PRPP + glutamine => IMP (M00048)
* Adenine ribonucleotide biosynthesis, IMP => ADP,ATP (M00049)
* Guanine ribonucleotide biosynthesis, IMP => GDP,GTP (M00050)
* Deoxyribonucleotide biosynthesis, ADP/GDP/CDP/UDP => dATP/dGTP/dCTP/dUTP (M00053)
* PRPP biosynthesis, ribose-5P => PRPP (M00005)
* Guanine ribonucleotide degradation, GMP => Urate (M00959)
* Adenine ribonucleotide degradation, AMP => Urate (M00958)
